A KEGG organism pathway
Organism: Chitinibacter mangrovi (Prokaryotes > Bacteria > Betaproteobacteria > Chitinibacter)
Genes are placed on KEGG's reference pathway by orthology. The organism may not use every step.
Only part of this genome's gene assignments is listed here.

[Reactions]
- Selenate => Adenylyl selenate. ATP + Selenate <=> Diphosphate + Adenylyl selenate (R04929, EC 2.7.7.4). Catalysed by sulfate adenylyltransferase subunit 1: cysN (ABHF33_10300); sulfate adenylyltransferase subunit 2: cysD (ABHF33_10295).
- Selenohomocysteine => L-Selenomethionine. Selenohomocysteine + 5-Methyltetrahydropteroyltri-L-glutamate <=> L-Selenomethionine + Tetrahydropteroyltri-L-glutamate (R09365, EC 2.1.1.13). Catalysed by 5-methyltetrahydrofolate--homocysteine methyltransferase: metH (ABHF33_07675).
- L-Selenomethionine => Selenomethionyl-tRNA(Met). ATP + L-Selenomethionine + tRNA(Met) <=> AMP + Diphosphate + Selenomethionyl-tRNA(Met) (R04773, EC 6.1.1.10). Catalysed by methionyl-tRNA synthetase: metG (ABHF33_15010).
- Selenite => Hydrogen selenide. Hydrogen selenide + 3 NADP+ + 3 H2O <=> Selenite + 3 NADPH + 5 H+ (R03596, EC 1.8.1.9). Catalysed by thioredoxin reductase (NADPH): trxB (ABHF33_00720).
- Methylselenic acid => Methaneselenol. 2 NADPH + 2 H+ + Methylselenic acid <=> 2 NADP+ + 2 H2O + Methaneselenol (R09372, EC 1.8.1.9). Catalysed by thioredoxin reductase (NADPH): trxB.

This pathway is Selenocompound metabolism - Chitinibacter mangrovi.
KEGG pathway cmav00450
Class: Metabolism > Metabolism of other amino acids
